Organism: Algoriphagus yeomjeoni. Proteins placed by automatic annotation (unreviewed entries).

Sub-pathway: protein N(6)-(lipoyl)lysine from octanoyl-[acyl-carrier-protein]
Step 1 of 2: lipoyl(octanoyl) transferase (EC 2.3.1.181). Genes: lipB (LV83_04058, A0A327NYD6)
  octanoyl-[ACP] + L-lysyl-[protein] = N(6)-octanoyl-L-lysyl-[protein] + holo-[ACP] + H(+) [RHEA:17665]
Step 2 of 2: lipoyl synthase (EC 2.8.1.8). Genes: lipA (LV83_01952, A0A327PER4)
  [[Fe-S] cluster scaffold protein carrying a second [4Fe-4S](2+) cluster] + N(6)-octanoyl-L-lysyl-[protein] + 2 oxidized [2Fe-2S]-[ferredoxin] + 2 S-adenosyl-L-methionine + 4 H(+) = [[Fe-S] cluster scaffold protein] + N(6)-[(R)-dihydrolipoyl]-L-lysyl-[protein] + 4 Fe(3+) + 2 hydrogen sulfide + 2 5'-deoxyadenosine + 2 L-methionine + 2 reduced [2Fe-2S]-[ferredoxin] [RHEA:16585]

Pathway: protein lipoylation via endogenous pathway (protein modification) in Algoriphagus yeomjeoni.
